L-homocysteine biosynthesis in Rhodanobacter spathiphylli B39

Class: Amino-acid biosynthesis. Proteins placed by automatic annotation (unreviewed entries).

Sub-pathway: L-homocysteine from S-adenosyl-L-homocysteine
Step 1 of 1: adenosylhomocysteinase (EC 3.13.2.1). Genes: ahcY (UU7_13993, I4VVC8)
  S-adenosyl-L-homocysteine + H2O = L-homocysteine + adenosine [RHEA:21708]
